EMBL GEMs Nocardiopsis gilva YIM 90087: Cell Envelope Biosynthesis
Organism: Nocardiopsis gilva YIM 90087
111 reactions and 49 genes.
The model file names no subsystems; reactions are grouped by the subsystem or pathway that their identifiers have in BiGG, VMH, KEGG or MetaCyc, so a group may be only a fragment of its pathway.

1. 3-oxoacyl-[acyl-carrier-protein] reductase (n-C4:0), EC 1.1.1.100
   Acetoacetyl-ACP + H+ + NADPH ⇌ (3R)-3-Hydroxyacyl-[acyl-carrier protein] + NADP+  (cytosol)
   Genes: WP_017617581.1 or WP_017618275.1 or WP_017619234.1 or WP_017620434.1 or WP_017621675.1

2. 3-hydroxyacyl-[acyl-carrier-protein] dehydratase (n-C4:0), EC 4.2.1.58
   (3R)-3-Hydroxyacyl-[acyl-carrier protein] → But-2-enoyl-[acyl-carrier protein] + H2O  (cytosol)

3. Enoyl-[acyl-carrier-protein] reductase (NADH) (n-C4:0), EC 2.3.1.-
   But-2-enoyl-[acyl-carrier protein] + H+ + NADH → Butyryl-ACP (n-C4:0ACP) + NAD+  (cytosol)
   Genes: WP_017618671.1

4. 3-oxoacyl-[acyl-carrier-protein] synthase (n-C6:0), EC 2.3.1.86
   Butyryl-ACP (n-C4:0ACP) + H+ + Malonyl-[acyl-carrier protein] → 3-Oxohexanoyl-[acyl-carrier protein] + Acyl carrier protein + CO2  (cytosol)
   Genes: WP_017618119.1 or WP_017621637.1 or WP_017621639.1

5. 3-oxoacyl-[acyl-carrier-protein] reductase (n-C6:0), EC 2.3.1.86
   3-Oxohexanoyl-[acyl-carrier protein] + H+ + NADPH ⇌ (R)-3-Hydroxyhexanoyl-[acyl-carrier protein] + NADP+  (cytosol)
   Genes: WP_017617581.1 or WP_017618275.1 or WP_017619234.1 or WP_017620434.1 or WP_017621675.1

6. 3-hydroxyacyl-[acyl-carrier-protein] dehydratase (n-C6:0), EC 4.2.1.59
   (R)-3-Hydroxyhexanoyl-[acyl-carrier protein] → H2O + Trans-Hex-2-enoyl-[acyl-carrier protein]  (cytosol)

7. Enoyl-[acyl-carrier-protein] reductase (NADH) (n-C6:0), EC 2.3.1.-
   H+ + NADH + Trans-Hex-2-enoyl-[acyl-carrier protein] → Hexanoyl-ACP (n-C6:0ACP) + NAD+  (cytosol)
   Genes: WP_017618671.1

8. 3-oxoacyl-[acyl-carrier-protein] synthase (n-C8:0), EC 2.3.1.86
   H+ + Hexanoyl-ACP (n-C6:0ACP) + Malonyl-[acyl-carrier protein] → 3-Oxooctanoyl-[acyl-carrier protein] + Acyl carrier protein + CO2  (cytosol)
   Genes: WP_017618119.1 or WP_017621637.1 or WP_017621639.1

9. 3-oxoacyl-[acyl-carrier-protein] reductase (n-C8:0), EC 2.3.1.86
   3-Oxooctanoyl-[acyl-carrier protein] + H+ + NADPH ⇌ (R)-3-Hydroxyoctanoyl-[acyl-carrier protein] + NADP+  (cytosol)
   Genes: WP_017617581.1 or WP_017618275.1 or WP_017619234.1 or WP_017620434.1 or WP_017621675.1

10. Acyl-[acyl-carrier-protein] synthetase (n-C14:0), EC 6.2.1.20
   Acyl carrier protein + ATP + Tetradecanoate (n-C14:0) → AMP + Myristoyl-ACP (n-C14:0ACP) + Diphosphate  (cytosol)
   Genes: WP_051060674.1

11. 3-oxoacyl-[acyl-carrier-protein] synthase (n-C16:0), EC 2.3.1.86
   H+ + Malonyl-[acyl-carrier protein] + Myristoyl-ACP (n-C14:0ACP) → 3-Oxohexadecanoyl-[acyl-carrier protein] + Acyl carrier protein + CO2  (cytosol)
   Genes: WP_017618119.1 or WP_017621637.1 or WP_017621639.1

12. 3-oxoacyl-[acyl-carrier-protein] reductase (n-C16:0), EC 2.3.1.86
   3-Oxohexadecanoyl-[acyl-carrier protein] + H+ + NADPH ⇌ R-3-hydroxypalmitoyl-[acyl-carrier protein] + NADP+  (cytosol)
   Genes: WP_017617581.1 or WP_017618275.1 or WP_017619234.1 or WP_017620434.1 or WP_017621675.1

13. 3-hydroxyacyl-[acyl-carrier-protein] dehydratase (n-C16:0), EC 4.2.1.59
   R-3-hydroxypalmitoyl-[acyl-carrier protein] → H2O + Trans-Hexadec-2-enoyl-[acyl-carrier protein]  (cytosol)

14. Enoyl-[acyl-carrier-protein] reductase (NADH) (n-C16:0), EC 1.3.1.9
   H+ + NADH + Trans-Hexadec-2-enoyl-[acyl-carrier protein] → NAD+ + Palmitoyl-ACP (n-C16:0ACP)  (cytosol)
   Genes: WP_017618671.1

15. 3-oxoacyl-[acyl-carrier-protein] synthase (n-C18:0), EC 2.3.1.41
   H+ + Malonyl-[acyl-carrier protein] + Palmitoyl-ACP (n-C16:0ACP) → 3-Oxooctadecanoyl-[acyl-carrier protein] + Acyl carrier protein + CO2  (cytosol)
   Genes: WP_017618119.1 or WP_017621637.1 or WP_017621639.1

16. 3-oxoacyl-[acyl-carrier-protein] reductase (n-C18:0), EC 1.1.1.100
   3-Oxooctadecanoyl-[acyl-carrier protein] + H+ + NADPH ⇌ (R)-3-Hydroxyoctadecanoyl-[acyl-carrier protein] + NADP+  (cytosol)
   Genes: WP_017617581.1 or WP_017618275.1 or WP_017619234.1 or WP_017620434.1 or WP_017621675.1

17. 3-hydroxyacyl-[acyl-carrier-protein] dehydratase (n-C18:0), EC 4.2.1.61
   (R)-3-Hydroxyoctadecanoyl-[acyl-carrier protein] → H2O + Trans-octadec-2-enoyl-[acyl-carrier protein]  (cytosol)

18. Enoyl-[acyl-carrier-protein] reductase (NADH) (n-C18:0), EC 1.3.1.9
   H+ + NADH + Trans-octadec-2-enoyl-[acyl-carrier protein] → NAD+ + Octadecanoyl-ACP (n-C18:0ACP)  (cytosol)
   Genes: WP_017618671.1

19. Acyl-[acyl-carrier-protein] synthetase  (n-C14:1), EC 6.2.1.20
   Acyl carrier protein + ATP + Tetradecenoate (n-C14:1) → AMP + Diphosphate + Cis-tetradec-7-enoyl-[acyl-carrier protein] (n-C14:1)  (cytosol)
   Genes: WP_051060674.1

20. 3-oxoacyl-[acyl-carrier-protein] synthase (n-C16:1), EC 2.3.1.41
   H+ + Malonyl-[acyl-carrier protein] + Cis-tetradec-7-enoyl-[acyl-carrier protein] (n-C14:1) → 3-oxo-cis-palm-9-eoyl-[acyl-carrier protein] + Acyl carrier protein + CO2  (cytosol)
   Genes: WP_017618119.1 or WP_017621637.1

21. 3-oxoacyl-[acyl-carrier-protein] reductase (n-C16:1), EC 1.1.1.100
   3-oxo-cis-palm-9-eoyl-[acyl-carrier protein] + H+ + NADPH → (R)-3-hydroxy-cis-palm-9-eoyl-[acyl-carrier protein] + NADP+  (cytosol)
   Genes: WP_017617581.1 or WP_017618275.1 or WP_017619234.1 or WP_017620434.1 or WP_017621675.1

22. 3-hydroxyacyl-[acyl-carrier-protein] dehydratase (n-C16:1), EC 4.2.1.61
   (R)-3-hydroxy-cis-palm-9-eoyl-[acyl-carrier protein] → H2O + Trans-3-cis-9-palmitoleoyl-[acyl-carrier protein]  (cytosol)

23. Enoyl-[acyl-carrier-protein] reductase (NADH) (n-C16:1), EC 1.3.1.9
   H+ + NADH + Trans-3-cis-9-palmitoleoyl-[acyl-carrier protein] → Cis-hexadec-9-enoyl-[acyl-carrier protein] (n-C16:1) + NAD+  (cytosol)
   Genes: WP_017618671.1

24. 3-oxoacyl-[acyl-carrier-protein] synthase (n-C18:1), EC 2.3.1.179
   H+ + Cis-hexadec-9-enoyl-[acyl-carrier protein] (n-C16:1) + Malonyl-[acyl-carrier protein] → 3-oxo-cis-vacc-11-enoyl-[acyl-carrier protein] + Acyl carrier protein + CO2  (cytosol)
   Genes: WP_017618119.1 or WP_017621637.1 or WP_017621639.1

25. 3-oxoacyl-[acyl-carrier-protein] reductase (n-C18:1), EC 1.1.1.100
   3-oxo-cis-vacc-11-enoyl-[acyl-carrier protein] + H+ + NADPH → (R)-3-hydroxy-cis-vacc-11-enoyl-[acyl-carrier protein] + NADP+  (cytosol)
   Genes: WP_017617581.1 or WP_017618275.1 or WP_017619234.1 or WP_017620434.1 or WP_017621675.1

26. 3-hydroxyacyl-[acyl-carrier-protein] dehydratase (n-C18:1), EC 4.2.1.61
   (R)-3-hydroxy-cis-vacc-11-enoyl-[acyl-carrier protein] → H2O + Trans-3-cis-11-vacceoyl-[acyl-carrier protein]  (cytosol)

27. Enoyl-[acyl-carrier-protein] reductase (NADH) (n-C18:1), EC 1.3.1.9
   H+ + NADH + Trans-3-cis-11-vacceoyl-[acyl-carrier protein] → NAD+ + Cis-octadec-11-enoyl-[acyl-carrier protein] (n-C18:1)  (cytosol)
   Genes: WP_017618671.1

28. Acyl-[acyl-carrier-protein] synthetase  (n-C16:0), EC 6.2.1.20
   Acyl carrier protein + ATP + Hexadecanoate (n-C16:0) → AMP + Palmitoyl-ACP (n-C16:0ACP) + Diphosphate  (cytosol)
   Genes: WP_051060674.1

29. Acyl-[acyl-carrier-protein] synthetase  (n-C16:1)
   Acyl carrier protein + ATP + Hexadecenoate (n-C16:1) → AMP + Cis-hexadec-9-enoyl-[acyl-carrier protein] (n-C16:1) + Diphosphate  (cytosol)
   Genes: WP_051060674.1

30. Acyl-[acyl-carrier-protein] synthetase  (n-C18:1)
   Acyl carrier protein + ATP + Octadecenoate (n-C18:1) → AMP + Cis-octadec-11-enoyl-[acyl-carrier protein] (n-C18:1) + Diphosphate  (cytosol)
   Genes: WP_051060674.1

31. Acyl-[acyl-carrier-protein] synthetase  (n-C18:0), EC 6.2.1.20
   Acyl carrier protein + ATP + Octadecanoate (n-C18:0) → AMP + Octadecanoyl-ACP (n-C18:0ACP) + Diphosphate  (cytosol)
   Genes: WP_051060674.1

32. Acyl-[acyl-carrier-protein] synthetase  (n-C12:0), EC 6.2.1.
   Acyl carrier protein + ATP + Dodecanoate (n-C12:0) → AMP + Dodecanoyl-ACP (n-C12:0ACP) + Diphosphate  (cytosol)
   Genes: WP_051060674.1

33. 3-oxoacyl-[acyl-carrier-protein] synthase (n-C14:0), EC 2.3.1.86
   Dodecanoyl-ACP (n-C12:0ACP) + H+ + Malonyl-[acyl-carrier protein] → 3-Oxotetradecanoyl-[acyl-carrier protein] + Acyl carrier protein + CO2  (cytosol)
   Genes: WP_017618119.1 or WP_017621637.1 or WP_017621639.1

34. 3-oxoacyl-[acyl-carrier-protein] reductase (n-C14:0), EC 2.3.1.86
   3-Oxotetradecanoyl-[acyl-carrier protein] + H+ + NADPH ⇌ (R)-3-Hydroxytetradecanoyl-[acyl-carrier protein] + NADP+  (cytosol)
   Genes: WP_017617581.1 or WP_017618275.1 or WP_017619234.1 or WP_017620434.1 or WP_017621675.1

35. Acyl-[acyl-carrier-protein] synthetase  (n-C10:0), EC 6.2.1.20
   Acyl carrier protein + ATP + Decanoate (n-C10:0) → AMP + Decanoyl-ACP (n-C10:0ACP) + Diphosphate  (cytosol)
   Genes: WP_051060674.1

36. 3-oxoacyl-[acyl-carrier-protein] synthase (n-C12:0), EC 2.3.1.86
   Decanoyl-ACP (n-C10:0ACP) + H+ + Malonyl-[acyl-carrier protein] → 3-Oxododecanoyl-[acyl-carrier protein] + Acyl carrier protein + CO2  (cytosol)
   Genes: WP_017618119.1 or WP_017621637.1 or WP_017621639.1

37. 3-oxoacyl-[acyl-carrier-protein] reductase (n-C12:0), EC 2.3.1.86
   3-Oxododecanoyl-[acyl-carrier protein] + H+ + NADPH ⇌ (R)-3-Hydroxydodecanoyl-[acyl-carrier protein] + NADP+  (cytosol)
   Genes: WP_017617581.1 or WP_017618275.1 or WP_017619234.1 or WP_017620434.1 or WP_017621675.1

38. Acyl-[acyl-carrier-protein] synthetase  (n-C8:0), EC 6.2.1.
   Acyl carrier protein + ATP + Octanoate (n-C8:0) → AMP + Octanoyl-ACP (n-C8:0ACP) + Diphosphate  (cytosol)
   Genes: WP_051060674.1

39. 3-oxoacyl-[acyl-carrier-protein] synthase (n-C10:0), EC 2.3.1.86
   H+ + Malonyl-[acyl-carrier protein] + Octanoyl-ACP (n-C8:0ACP) → 3-Oxodecanoyl-[acyl-carrier protein] + Acyl carrier protein + CO2  (cytosol)
   Genes: WP_017618119.1 or WP_017621637.1 or WP_017621639.1

40. 3-oxoacyl-[acyl-carrier-protein] reductase (n-C10:0), EC 2.3.1.86
   3-Oxodecanoyl-[acyl-carrier protein] + H+ + NADPH ⇌ (R)-3-Hydroxydecanoyl-[acyl-carrier protein] + NADP+  (cytosol)
   Genes: WP_017617581.1 or WP_017618275.1 or WP_017619234.1 or WP_017620434.1 or WP_017621675.1

41. 3-hydroxyacyl-[acyl-carrier-protein] dehydratase (n-C10:0), EC 4.2.1.59
   (R)-3-Hydroxydecanoyl-[acyl-carrier protein] → H2O + Trans-Dec-2-enoyl-[acyl-carrier protein]  (cytosol)

42. Enoyl-[acyl-carrier-protein] reductase (NADH) (n-C10:0), EC 2.3.1.-
   H+ + NADH + Trans-Dec-2-enoyl-[acyl-carrier protein] → Decanoyl-ACP (n-C10:0ACP) + NAD+  (cytosol)
   Genes: WP_017618671.1

43. Trans-2-decenoyl-ACP isomerase
   Trans-Dec-2-enoyl-[acyl-carrier protein] ⇌ Cis-dec-3-enoyl-[acyl-carrier protein] (n-C10:1)  (cytosol)

44. 3-oxoacyl-[acyl-carrier-protein] synthase (n-C12:1), EC 2.3.1.41
   Cis-dec-3-enoyl-[acyl-carrier protein] (n-C10:1) + H+ + Malonyl-[acyl-carrier protein] → 3-oxo-cis-dodec-5-enoyl-[acyl-carrier protein] + Acyl carrier protein + CO2  (cytosol)
   Genes: WP_017618119.1 or WP_017621637.1

45. 3-oxoacyl-[acyl-carrier-protein] reductase (n-C12:1), EC 1.1.1.100
   3-oxo-cis-dodec-5-enoyl-[acyl-carrier protein] + H+ + NADPH → (R)-3-hydroxy-cis-dodec-5-enoyl-[acyl-carrier protein] + NADP+  (cytosol)
   Genes: WP_017617581.1 or WP_017618275.1 or WP_017619234.1 or WP_017620434.1 or WP_017621675.1

46. 3-hydroxyacyl-[acyl-carrier-protein] dehydratase (n-C12:1), EC 4.2.1.61
   (R)-3-hydroxy-cis-dodec-5-enoyl-[acyl-carrier protein] → H2O + Trans-3-cis-5-dodecenoyl-[acyl-carrier protein]  (cytosol)

47. Enoyl-[acyl-carrier-protein] reductase (NADH) (n-C12:1), EC 1.3.1.9
   H+ + NADH + Trans-3-cis-5-dodecenoyl-[acyl-carrier protein] → Cis-dodec-5-enoyl-[acyl-carrier protein] (n-C12:1) + NAD+  (cytosol)
   Genes: WP_017618671.1

48. 3-oxoacyl-[acyl-carrier-protein] synthase (n-C14:1), EC 2.3.1.41
   Cis-dodec-5-enoyl-[acyl-carrier protein] (n-C12:1) + H+ + Malonyl-[acyl-carrier protein] → 3-oxo-cis-myristol-7-eoyl-[acyl-carrier protein] + Acyl carrier protein + CO2  (cytosol)
   Genes: WP_017618119.1 or WP_017621637.1

49. 3-oxoacyl-[acyl-carrier-protein] reductase (n-C14:1), EC 1.1.1.100
   3-oxo-cis-myristol-7-eoyl-[acyl-carrier protein] + H+ + NADPH → (R)-3-hydroxy-cis-myristol-7-eoyl-[acyl-carrier protein] + NADP+  (cytosol)
   Genes: WP_017617581.1 or WP_017618275.1 or WP_017619234.1 or WP_017620434.1 or WP_017621675.1

50. 3-hydroxyacyl-[acyl-carrier-protein] dehydratase (n-C14:1), EC 4.2.1.61
   (R)-3-hydroxy-cis-myristol-7-eoyl-[acyl-carrier protein] → H2O + Trans-3-cis-7-myristoleoyl-[acyl-carrier protein]  (cytosol)

51. Enoyl-[acyl-carrier-protein] reductase (NADH) (n-C14:1), EC 1.3.1.9
   H+ + NADH + Trans-3-cis-7-myristoleoyl-[acyl-carrier protein] → NAD+ + Cis-tetradec-7-enoyl-[acyl-carrier protein] (n-C14:1)  (cytosol)
   Genes: WP_017618671.1

52. D-alanine-D-alanine ligase (reversible), EC 6.3.2.4
   2 D-Alanine + ATP ⇌ ADP + D-Alanyl-D-alanine + H+ + Phosphate  (cytosol)
   Genes: WP_017618914.1

53. UDP-N-acetylmuramoyl-L-alanyl-D-glutamyl-meso-2,6-diaminopimeloyl-D-alanyl-D-alanine synthetase, EC 6.3.2.10
   D-Alanyl-D-alanine + ATP + UDP-N-acetylmuramoyl-L-alanyl-D-gamma-glutamyl-meso-2,6-diaminopimelate → ADP + H+ + Phosphate + UDP-N-acetylmuramoyl-L-alanyl-D-glutamyl-meso-2,6-diaminopimeloyl-D-alanyl-D-alanine  (cytosol)
   Genes: WP_017616987.1

54. Phospho-N-acetylmuramoyl-pentapeptide-transferase (meso-2,6-diaminopimelate), EC 2.7.8.13
   Undecaprenyl phosphate + UDP-N-acetylmuramoyl-L-alanyl-D-glutamyl-meso-2,6-diaminopimeloyl-D-alanyl-D-alanine → Undecaprenyl-diphospho-N-acetylmuramoyl-L-alanyl-D-glutamyl-meso-2,6-diaminopimeloyl-D-alanyl-D-alanine + UMP  (cytosol)
   Genes: WP_017616986.1

55. UDP-N-acetylglucosamine-N-acetylmuramyl-(pentapeptide)pyrophosphoryl-undecaprenol N-acetylglucosamine transferase, EC 2.4.1.227
   UDP-N-acetyl-D-glucosamine + Undecaprenyl-diphospho-N-acetylmuramoyl-L-alanyl-D-glutamyl-meso-2,6-diaminopimeloyl-D-alanyl-D-alanine → H+ + Undecaprenyl-diphospho-N-acetylmuramoyl-(N-acetylglucosamine)-L-ala-D-glu-meso-2,6-diaminopimeloyl-D-ala-D-ala + UDP  (cytosol)
   Genes: WP_017616983.1

56. Ethanolamine ammonia-lyase, EC 4.3.1.7
   Ethanolamine → Acetaldehyde + Ammonium  (cytosol)

57. Fatty-acid-CoA ligase (decanoate transport via vectoral Co-A coupling)
   ATP [cytosol] + CoA [cytosol] + Decanoate (n-C10:0) [periplasm] + H+ [periplasm] → AMP [cytosol] + Decanoyl-CoA (n-C10:0CoA) [cytosol] + H+ [cytosol] + Diphosphate [cytosol]
   Genes: WP_017618012.1 or WP_017618993.1 or WP_017621137.1 or WP_083919862.1

58. Fatty-acid-CoA thioesterase (decanoate), EC 3.1.2.2
   Decanoyl-CoA (n-C10:0CoA) + H2O → CoA + Decanoate (n-C10:0) + H+  (cytosol)
   Genes: WP_017620162.1

59. Fatty-acid-CoA ligase (dodecanoate transport via vectoral Co-A coupling)
   ATP [cytosol] + CoA [cytosol] + Dodecanoate (n-C12:0) [periplasm] + H+ [periplasm] → AMP [cytosol] + Dodecanoyl-CoA (n-C12:0CoA) [cytosol] + H+ [cytosol] + Diphosphate [cytosol]
   Genes: WP_017618012.1 or WP_017618993.1 or WP_017621137.1 or WP_083919862.1

60. Fatty-acid-CoA thioesterase (dodecanoate), EC 3.1.2.2
   Dodecanoyl-CoA (n-C12:0CoA) + H2O → CoA + Dodecanoate (n-C12:0) + H+  (cytosol)
   Genes: WP_017620162.1

61. Fatty-acid-CoA ligase (tetradecanoate transport via vectoral Co-A coupling)
   ATP [cytosol] + CoA [cytosol] + H+ [periplasm] + Tetradecanoate (n-C14:0) [periplasm] → AMP [cytosol] + H+ [cytosol] + Diphosphate [cytosol] + Tetradecanoyl-CoA (n-C14:0CoA) [cytosol]
   Genes: WP_017618012.1 or WP_017618993.1 or WP_017621137.1 or WP_083919862.1

62. Fatty-acid-CoA thioesterase (tetradecanoate), EC 3.1.2.2
   H2O + Tetradecanoyl-CoA (n-C14:0CoA) → CoA + H+ + Tetradecanoate (n-C14:0)  (cytosol)
   Genes: WP_017620162.1

63. Fatty-acid-CoA ligase (tetradecenoate transport via vectoral Co-A coupling)
   ATP [cytosol] + CoA [cytosol] + H+ [periplasm] + Tetradecenoate (n-C14:1) [periplasm] → AMP [cytosol] + H+ [cytosol] + Diphosphate [cytosol] + Tetradecenoyl-CoA (n-C14:1CoA) [cytosol]
   Genes: WP_017618012.1 or WP_017621137.1 or WP_083919862.1

64. Fatty-acid-CoA thioesterase (tetradecenoate)
   H2O + Tetradecenoyl-CoA (n-C14:1CoA) → CoA + H+ + Tetradecenoate (n-C14:1)  (cytosol)
   Genes: WP_017620162.1

65. Fatty-acid-CoA ligase (hexadecanoate transport via vectoral Co-A coupling)
   ATP [cytosol] + CoA [cytosol] + H+ [periplasm] + Hexadecanoate (n-C16:0) [periplasm] → AMP [cytosol] + H+ [cytosol] + Palmitoyl-CoA (n-C16:0CoA) [cytosol] + Diphosphate [cytosol]
   Genes: WP_017618012.1 or WP_017618993.1 or WP_017621137.1 or WP_083919862.1

66. Fatty-acid-CoA thioesterase (hexadecanoate), EC 3.1.2.22
   H2O + Palmitoyl-CoA (n-C16:0CoA) → CoA + H+ + Hexadecanoate (n-C16:0)  (cytosol)
   Genes: WP_017620162.1

67. Fatty-acid-CoA ligase (hexadecenoate transport via vectoral Co-A coupling)
   ATP [cytosol] + CoA [cytosol] + H+ [periplasm] + Hexadecenoate (n-C16:1) [periplasm] → AMP [cytosol] + H+ [cytosol] + Hexadecenoyl-CoA (n-C16:1CoA) [cytosol] + Diphosphate [cytosol]
   Genes: WP_017618012.1 or WP_017621137.1 or WP_083919862.1

68. Fatty-acid-CoA thioesterase (hexadecenoate)
   H2O + Hexadecenoyl-CoA (n-C16:1CoA) → CoA + H+ + Hexadecenoate (n-C16:1)  (cytosol)
   Genes: WP_017620162.1

69. Fatty-acid-CoA ligase (octadecanoate transport via vectoral Co-A coupling)
   ATP [cytosol] + CoA [cytosol] + H+ [periplasm] + Octadecanoate (n-C18:0) [periplasm] → AMP [cytosol] + H+ [cytosol] + Diphosphate [cytosol] + Stearoyl-CoA (n-C18:0CoA) [cytosol]
   Genes: WP_017618012.1 or WP_017621137.1 or WP_083919862.1

70. Fatty-acid-CoA thioesterase (octadecanoate), EC 3.1.2.2
   H2O + Stearoyl-CoA (n-C18:0CoA) → CoA + H+ + Octadecanoate (n-C18:0)  (cytosol)
   Genes: WP_017620162.1

71. Fatty-acid-CoA ligase (octadecenoate transport via vectoral Co-A coupling)
   ATP [cytosol] + CoA [cytosol] + H+ [periplasm] + Octadecenoate (n-C18:1) [periplasm] → AMP [cytosol] + H+ [cytosol] + Octadecenoyl-CoA (n-C18:1CoA) [cytosol] + Diphosphate [cytosol]
   Genes: WP_017618012.1 or WP_017621137.1 or WP_083919862.1

72. Fatty-acid-CoA thioesterase (octadecenoate)
   H2O + Octadecenoyl-CoA (n-C18:1CoA) → CoA + H+ + Octadecenoate (n-C18:1)  (cytosol)
   Genes: WP_017620162.1

73. Fatty-acid-CoA ligase (hexanoate transport via vectoral Co-A coupling)
   ATP [cytosol] + CoA [cytosol] + H+ [periplasm] + Hexanoate (n-C6:0) [periplasm] → AMP [cytosol] + H+ [cytosol] + Hexanoyl-CoA (n-C6:0CoA) [cytosol] + Diphosphate [cytosol]
   Genes: WP_017618012.1 or WP_017618993.1 or WP_017621137.1 or WP_083919862.1

74. Fatty-acid-CoA thioesterase (hexanoate)
   H2O + Hexanoyl-CoA (n-C6:0CoA) → CoA + H+ + Hexanoate (n-C6:0)  (cytosol)
   Genes: WP_017620162.1

75. Fatty-acid-CoA ligase (octanoate transport via vectoral Co-A coupling)
   ATP [cytosol] + CoA [cytosol] + H+ [periplasm] + Octanoate (n-C8:0) [periplasm] → AMP [cytosol] + H+ [cytosol] + Octanoyl-CoA (n-C8:0CoA) [cytosol] + Diphosphate [cytosol]
   Genes: WP_017618012.1 or WP_017618993.1 or WP_017621137.1 or WP_083919862.1

76. Fatty-acid-CoA thioesterase (octanoate)
   H2O + Octanoyl-CoA (n-C8:0CoA) → CoA + H+ + Octanoate (n-C8:0)  (cytosol)
   Genes: WP_017620162.1

77. Glucosamine-1-phosphate N-acetyltransferase, EC 2.3.1.157
   Acetyl-CoA + D-Glucosamine 1-phosphate → N-Acetyl-D-glucosamine 1-phosphate + CoA + H+  (cytosol)
   Genes: WP_017619951.1

78. UDP-N-acetylglucosamine diphosphorylase, EC 2.7.7.23
   N-Acetyl-D-glucosamine 1-phosphate + H+ + UTP → Diphosphate + UDP-N-acetyl-D-glucosamine  (cytosol)
   Genes: WP_017619951.1

79. UDP-N-acetylglucosamine 1-carboxyvinyltransferase, EC 2.5.1.7
   Phosphoenolpyruvate + UDP-N-acetyl-D-glucosamine → Phosphate + UDP-N-acetyl-3-O-(1-carboxyvinyl)-D-glucosamine  (cytosol)
   Genes: WP_017619616.1 or WP_026125952.1

80. UDP-N-acetylenolpyruvoylglucosamine reductase, EC 1.3.1.98
   H+ + NADPH + UDP-N-acetyl-3-O-(1-carboxyvinyl)-D-glucosamine → NADP+ + UDP-N-acetylmuramate  (cytosol)
   Genes: WP_017618624.1

81. UDP-N-acetylmuramoyl-L-alanine synthetase, EC 6.3.2.8
   L-Alanine + ATP + UDP-N-acetylmuramate → ADP + H+ + Phosphate + UDP-N-acetylmuramoyl-L-alanine  (cytosol)
   Genes: WP_017616982.1

82. UDP-N-acetylmuramoyl-L-alanyl-D-glutamate synthetase, EC 6.3.2.9
   ATP + D-Glutamate + UDP-N-acetylmuramoyl-L-alanine → ADP + H+ + Phosphate + UDP-N-acetylmuramoyl-L-alanyl-D-glutamate  (cytosol)
   Genes: WP_017616985.1

83. UDP-N-acetylmuramoyl-L-alanyl-D-glutamyl-meso-2,6-diaminopimelate synthetase, EC 6.3.2.13
   Meso-2,6-Diaminoheptanedioate + ATP + UDP-N-acetylmuramoyl-L-alanyl-D-glutamate → ADP + H+ + Phosphate + UDP-N-acetylmuramoyl-L-alanyl-D-gamma-glutamyl-meso-2,6-diaminopimelate  (cytosol)
   Genes: WP_017621261.1 or WP_026125454.1

84. Alpha-D-glucose cytidylyltransferase, EC 2.7.7.33
   CTP + D-Glucose 1-phosphate + H+ ⇌ Diphosphate + CDP-glucose  (cytosol)

85. CDP glucose 4 6 dehydratase, EC 4.2.1.45
   CDP-glucose → H2O + CDP-4-dehydro-6-deoxy-D-glucose  (cytosol)

86. CDP 4 dehydro 6 deoxyglucose reductase
   H+ + NADH + CDP-4-dehydro-6-deoxy-D-glucose → H2O + NAD+ + CDP-4-dehydro-3-6-dideoxy-D-glucose  (cytosol)

87. CDP abequose synthase
   H+ + NADH + CDP-4-dehydro-3-6-dideoxy-D-glucose → NAD+ + CDP-abequose  (cytosol)

88. Abequosyl transferase
   CDP-abequose + Undecaprenyl diphosphate galactose-rhamnose-mannose → CDP + H+ + Undecaprenyl diphosphate galactose-rhamnose-mannose-abequose  (cytosol)

89. O-antigen Acetyl-Transferase
   Acetyl-CoA + Undecaprenyl diphosphate galactose-rhamnose-mannose-abequose → CoA + Undecaprenyl diphosphate galactose-rhamnose-mannose-abequose-acetyl  (cytosol)

90. Glucose-1-phosphate thymidylyltransferase, EC 2.7.7.24
   DTTP + D-Glucose 1-phosphate + H+ → DTDPglucose + Diphosphate  (cytosol)
   Genes: WP_017621688.1 or WP_026126390.1 or WP_083919873.1

91. DTDPglucose 4,6-dehydratase, EC 4.2.1.46
   DTDPglucose → DTDP-4-dehydro-6-deoxy-D-glucose + H2O  (cytosol)
   Genes: WP_017616688.1 or WP_017618799.1 or WP_017621661.1 or WP_026126398.1

92. DTDP-4-dehydrorhamnose 3,5-epimerase, EC 5.1.3.13
   DTDP-4-dehydro-6-deoxy-D-glucose → DTDP-4-dehydro-6-deoxy-L-mannose  (cytosol)
   Genes: WP_017621689.1

93. DTDP-4-dehydrorhamnose reductase, EC 1.1.1.133
   DTDP-4-dehydro-6-deoxy-L-mannose + H+ + NADPH → DTDP-L-rhamnose + NADP+  (cytosol)
   Genes: WP_026126397.1

94. Rhamnosyl transferase
   DTDP-L-rhamnose + Undecaprenyl diphosphate galactose → DTDP + H+ + Undecaprenyl diphosphate galactose-rhamnose  (cytosol)

95. Mannosyl transferase
   GDP-D-mannose + Undecaprenyl diphosphate galactose-rhamnose → GDP + H+ + Undecaprenyl diphosphate galactose-rhamnose-mannose  (cytosol)

96. UTP-glucose-1-phosphate uridylyltransferase (irreversible), EC 2.7.7.9
   D-Glucose 1-phosphate + H+ + UTP → Diphosphate + UDPglucose  (cytosol)
   Genes: WP_017618796.1 or WP_017619981.1

97. UDPglucose 6-dehydrogenase, EC 1.1.1.22
   H2O + 2 NAD+ + UDPglucose → 3 H+ + 2 NADH + UDP-D-glucuronate  (cytosol)
   Genes: WP_017618791.1 or WP_017618805.1

98. Glutamine-fructose-6-phosphate transaminase, EC 2.6.1.16
   D-Fructose 6-phosphate + L-Glutamine → D-Glucosamine 6-phosphate + L-Glutamate  (cytosol)
   Genes: WP_017618734.1 or WP_017621572.1

99. Phosphoglucosamine mutase, EC 5.4.2.10
   D-Glucosamine 1-phosphate ⇌ D-Glucosamine 6-phosphate  (cytosol)

100. Glutamate racemase, EC 5.1.1.3
   D-Glutamate ⇌ L-Glutamate  (cytosol)
   Genes: WP_017621046.1

101. Mannose-1-phosphate guanylyltransferase (GDP), EC 2.7.7.22
   GDP + H+ + D-Mannose 1-phosphate → GDP-D-mannose + Phosphate  (cytosol)
   Genes: WP_026126262.1

102. GDP-mannose mannosyl hydrolase
   GDP-D-mannose + H2O → GDP + H+ + D-Mannose  (cytosol)

103. Myo-inositol 1-phosphatase, EC 3.1.3.25
   H2O + 1D-myo-Inositol 1-phosphate → Myo-Inositol + Phosphate  (cytosol)
   Genes: WP_017617276.1 or WP_017618181.1 or WP_017620649.1

104. Murein polymerizing transglycosylase
   2 Undecaprenyl-diphospho-N-acetylmuramoyl-(N-acetylglucosamine)-L-ala-D-glu-meso-2,6-diaminopimeloyl-D-ala-D-ala → 2 H+ + Two linked disacharide pentapeptide murein units (uncrosslinked, middle of chain) + 2 Undecaprenyl diphosphate  (extracellular space)
   Genes: WP_026126387.1

105. Murein crosslinking transpeptidase 1A:(A2pm->D-ala) (periplasm)
   Two linked disacharide pentapeptide murein units (uncrosslinked, middle of chain) → D-Alanine + Two disacharide linked murein units, pentapeptide crosslinked tetrapeptide (A2pm->D-ala) (middle of chain)  (extracellular space)
   Genes: WP_026126387.1

106. Murein crosslinking transpeptidase 1B:(A2pm->A2pm) (periplasm)
   Two linked disacharide pentapeptide murein units (uncrosslinked, middle of chain) → D-Alanyl-D-alanine + Two disacharide linked murein units, pentapeptide corsslinked tripeptide (A2pm->A2pm) (middle of chain)  (extracellular space)
   Genes: WP_026126387.1

107. Murein polymerizing transglycosylase 2 (three linked units)
   Two linked disacharide pentapeptide murein units (uncrosslinked, middle of chain) + Undecaprenyl-diphospho-N-acetylmuramoyl-(N-acetylglucosamine)-L-ala-D-glu-meso-2,6-diaminopimeloyl-D-ala-D-ala → H+ + Three linked disacharide pentapeptide murein units (uncrosslinked, middle of chain) + Undecaprenyl diphosphate  (extracellular space)
   Genes: WP_026126387.1

108. Murein crosslinking transpeptidase 1A:(A2pm->D-ala) (periplasm)
   Three linked disacharide pentapeptide murein units (uncrosslinked, middle of chain) → 2 D-Alanine + Three disacharide linked murein units (pentapeptide crosslinked tetrapeptide (A2pm->D-ala) tetrapeptide corsslinked tetrapeptide (A2pm->D-ala)) (middle of chain)  (extracellular space)
   Genes: WP_026126387.1

109. Undecaprenyl-diphosphatase
   H2O + Undecaprenyl diphosphate → H+ + Phosphate + Undecaprenyl phosphate  (cytosol)
   Genes: WP_017618006.1

110. Undecaprenol-phosphate galactosephosphotransferase
   2 H+ + Undecaprenyl phosphate + UDPgalactose → UMP + Undecaprenyl diphosphate galactose  (cytosol)

111. Undecaprenyl phosphate transport (external to cytoplasm)
   Undecaprenyl phosphate [extracellular space] → Undecaprenyl phosphate [cytosol]